Transport, Outer Membrane Porin in Legionella adelaidensis 1762 AUS E
Subsystem of EMBL GEMs Legionella adelaidensis 1762 AUS E, a genome-scale metabolic model of Legionella adelaidensis 1762 AUS E. It holds 30 reactions and 1 gene.
The model file names no subsystems; reactions are grouped by the subsystem or pathway that their identifiers have in BiGG, VMH, KEGG or MetaCyc, so a group may be only a fragment of its pathway.

1. LalaDgluMdap (tripeptide) transport via diffusion (extracellular to periplasm)
   L-alanine-D-glutamate-meso-2,6-diaminoheptanedioate [extracellular space] <=> L-alanine-D-glutamate-meso-2,6-diaminoheptanedioate [periplasm]

2. 4-aminobutyrate transport via diffusion (extracellular to periplasm)
   4-Aminobutanoate [extracellular space] <=> 4-Aminobutanoate [periplasm]

3. Adenine transport via diffusion (extracellular to periplasm)
   Adenine [extracellular space] <=> Adenine [periplasm]

4. Aminoimidazole riboside transport via diffusion extracellular to periplasm
   Aminoimidazole-riboside [extracellular space] <=> Aminoimidazole-riboside [periplasm]

5. D-alanyl-D-alanine (DalaDala) transport via diffusion (extracellular to periplasm)
   D-Alanyl-D-alanine [extracellular space] <=> D-Alanyl-D-alanine [periplasm]

6. GlcNAc-anhMurNAc transport via diffusion (extracellular to periplasm)
   N-Acetyl-D-glucosamine(anhydrous)N-Acetylmuramic acid [extracellular space] <=> N-Acetyl-D-glucosamine(anhydrous)N-Acetylmuramic acid [periplasm]

7. L-arginine transport via diffusion (extracellular to periplasm)
   L-Arginine [extracellular space] <=> L-Arginine [periplasm]

8. L-aspartate transport via diffusion (extracellular to periplasm)
   L-Aspartate [extracellular space] <=> L-Aspartate [periplasm]

9. Chloride (Cl-1) transport via diffusion (extracellular to periplasm)
   Chloride [extracellular space] <=> Chloride [periplasm]

10. L-cysteine transport via diffusion (extracellular to periplasm)
   L-Cysteine [extracellular space] <=> L-Cysteine [periplasm]

11. D-Alanine transport via diffusion (extracellular to periplasm)
   D-Alanine [extracellular space] <=> D-Alanine [periplasm]

12. Decanoate transport via diffusion (extracellular to periplasm)
   Decanoate (n-C10:0) [extracellular space] <=> Decanoate (n-C10:0) [periplasm]

13. Glycero-3-phosphocholine transport via diffusion (extracellular to periplasm)
   Sn-Glycero-3-phosphocholine [extracellular space] <=> Sn-Glycero-3-phosphocholine [periplasm]

14. Glycero-3-phospho-1-inositol transport via diffusion (extracellular to periplasm)
   Sn-Glycero-3-phospho-1-inositol [extracellular space] <=> Sn-Glycero-3-phospho-1-inositol [periplasm]

15. Glycerophosphserine transport via diffusion (extracellular to periplasm)
   Glycerophosphoserine [extracellular space] <=> Glycerophosphoserine [periplasm]

16. D-gluconate transport via diffusion (extracellular to periplasm)
   D-Gluconate [extracellular space] <=> D-Gluconate [periplasm]

17. D-glucarate transport via diffusion (extracellular to periplasm)
   D-Glucarate [extracellular space] <=> D-Glucarate [periplasm]

18. Glucose transport via diffusion (extracellular to periplasm)
   D-Glucose [extracellular space] <=> D-Glucose [periplasm]

19. L-glutamine transport via diffusion (extracellular to periplasm)
   L-Glutamine [extracellular space] <=> L-Glutamine [periplasm]

20. Glycerol-2-phosphate transport via diffusion (extracellular to periplasm)
   Glycerol 2-phosphate [extracellular space] <=> Glycerol 2-phosphate [periplasm]

21. H2O transport via diffusion (extracellular to periplasm)
   H2O [extracellular space] <=> H2O [periplasm]
   Genes: WP_058462247.1 (can also be spontaneous)

22. H2s transport via diffusion (extracellular to periplasm)
   Hydrogen sulfide [extracellular space] <=> Hydrogen sulfide [periplasm]

23. Hexanoate transport via diffusion (extracellular to periplasm)
   Hexanoate (n-C6:0) [extracellular space] <=> Hexanoate (n-C6:0) [periplasm]

24. Ammonia transport via diffusion (extracellular to periplasm)
   Ammonium [extracellular space] <=> Ammonium [periplasm]
   Genes: none (spontaneous)

25. Octanoate transport via diffusion (extracellular to periplasm)
   Octanoate (n-C8:0) [extracellular space] <=> Octanoate (n-C8:0) [periplasm]

26. L-Prolinylglycine transport via diffusion (extracellular to periplasm)
   L-Prolinylglycine [extracellular space] <=> L-Prolinylglycine [periplasm]

27. Putrescine transport via diffusion (extracellular to periplasm)
   Putrescine [extracellular space] <=> Putrescine [periplasm]

28. Sulfate transport via diffusion (extracellular to periplasm)
   Sulfate [extracellular space] <=> Sulfate [periplasm]

29. Tetrathionate transport via diffusion extracellular to periplasm
   Tetrathionate [extracellular space] <=> Tetrathionate [periplasm]

30. L-tyrosine transport via diffusion (extracellular to periplasm)
   L-Tyrosine [extracellular space] <=> L-Tyrosine [periplasm]